Protein sumoylation in Meyerozyma guilliermondii ATCC 6260

Class: Protein modification. Proteins placed by automatic annotation (unreviewed entries).

Other members. Genes: PGUG_02830 (A5DHS9), PGUG_03889 (A5DKT8), PGUG_04430 (A5DMC9)
